One subsystem of EMBL GEMs Longilinea arvoryzae KOME 1, a genome-scale metabolic model of Longilinea arvoryzae KOME 1: 6 reactions and 4 genes.
The model file names no subsystems; reactions are grouped by the subsystem or pathway that their identifiers have in BiGG, VMH, KEGG or MetaCyc, so a group may be only a fragment of its pathway.

- L-Lysine + O2 → CO2 + H+ + H2O + 5-Aminopentanamide in the cytosol. Lysine oxygenase (EC 1.13.12.2), no gene assigned.
- H2O + 5-Aminopentanamide → 5-Aminopentanoate + Ammonia in the cytosol. APENTAMAH (EC 3.5.1.30), encoded by WP_083522223.1.
- 2-Oxoglutarate + 5-Aminopentanoate ⇌ L-Glutamate + 5-Oxopentanoate in the cytosol. 5-aminopentanoate:2-oxoglutarate aminotransferase (EC 2.6.1.48), encoded by WP_075074964.1.
- H2O + Nicotinamide adenine dinucleotide + 5-Oxopentanoate → 2 H+ + Nicotinamide adenine dinucleotide - reduced + Glutarate in the cytosol. Glutarate-semialdehyde:NAD+ oxidoreductase (EC 1.2.1.20), encoded by WP_075072685.1.
- ATP + Coenzyme A + Glutarate → ADP + Phosphate + Glutaryl-CoA in the cytosol. Glutaryl-CoA synthetase (EC 6.2.1.6), encoded by WP_075074195.1.
- Flavin adenine dinucleotide oxidized + H+ + Glutaryl-CoA → Crotonoyl-CoA + CO2 + Flavin adenine dinucleotide reduced in the cytosol. Glutaryl-CoA dehydrogenase (citosol) (EC 1.3.99.7), no gene assigned.

Genes: WP_083522223.1, WP_075074964.1, WP_075074195.1, WP_075072685.1

Subsystem: Lysine metabolism